A KEGG organism pathway
Organism: Homarus americanus (American lobster) (Eukaryotes > Animals > other Arthropods > Crustaceans)
Projected from a reference pathway through KEGG orthologs, so not all of it need apply to this organism.

Genes
- 121863092: X-ray repair cross-complementing protein 6-like [K10884]
- 121870472: X-ray repair cross-complementing protein 6-like [K10884]
- Ku80 (121879077): X-ray repair cross-complementing protein 5-like [K10885]
- 121864988: uncharacterized protein LOC121864988 isoform X1 [K10887; EC 3.1.-.-]
- 121856765: DNA-dependent protein kinase catalytic subunit-like [K06642; EC 2.7.11.1]
- 121859547: DNA polymerase lambda-like [K03512; EC 2.7.7.7, 4.2.99.-]
- 121855925: DNA nucleotidylexotransferase-like isoform X1 [K03513; EC 2.7.7.7]
- DNAlig4 (121867948): DNA ligase 4-like isoform X1 [K10777; EC 6.5.1.1]
- 121875738: uncharacterized protein LOC121875738 [K10980]
- rad50 (121868719): DNA repair protein RAD50-like isoform X1 [K10866; EC 3.6.-.-]
- mre11 (121874240): double-strand break repair protein MRE11-like [K10865]
- Fen1 (121867963): flap endonuclease 1-like [K04799; EC 3.1.-.-]

The pathway described above: Non-homologous end-joining - Homarus americanus (American lobster)
KEGG pathway hame03450
Class: Genetic Information Processing > Replication and repair

Nonhomologous end joining (NHEJ) eliminates DNA double-strand breaks (DSBs) by direct ligation. NHEJ involves binding of the KU heterodimer to double-stranded DNA ends, recruitment of DNA-PKcs (MRX complex in yeast), processing of ends, and recruitment of the DNA ligase IV (LIG4)-XRCC4 complex, which brings about ligation. A recent study shows that bacteria accomplish NHEJ using just two proteins (Ku and DNA ligase), whereas eukaryotes require many factors. NHEJ repairs DSBs at all stages of the cell cycle, bringing about the ligation of two DNA DSBs without the need for sequence homology, and so is error-prone.
